A KEGG organism pathway
Organism: Pectobacterium quasiaquaticum (Prokaryotes > Bacteria > Enterobacteria > Pectobacterium)
Projected from a reference pathway through KEGG orthologs, so not all of it need apply to this organism.

Reaction sequence 1 (genes listed for only part of it):
(1) L-Glutamate => 4-Aminobutanoate. Reaction R00261. No gene is listed for this step.
(2) 4-Aminobutanoate <=> Succinate semialdehyde. 4-Aminobutanoate + 2-Oxoglutarate <=> Succinate semialdehyde + L-Glutamate (R01648, EC 2.6.1.19). Catalysed by 4-aminobutyrate aminotransferase: IG609_010770.
(3) Succinate semialdehyde => Succinate. Succinate semialdehyde + NAD+ + H2O <=> Succinate + NADH + H+ (R00713, EC 1.2.1.16). Catalysed by succinate-semialdehyde dehydrogenase / glutarate-semialdehyde dehydrogenase: IG609_010765. Alternatively: Succinate semialdehyde + NADP+ + H2O <=> Succinate + NADPH + H+ (R00714, EC 1.2.1.16, 1.2.1.79). Catalysed by succinate-semialdehyde dehydrogenase / glutarate-semialdehyde dehydrogenase: IG609_010765.

Further reactions:
Succinate <=> Fumarate. Quinone + Succinate <=> Hydroquinone + Fumarate (R02164, EC 1.3.5.1). Catalysed by succinate dehydrogenase flavoprotein subunit: sdhA (IG609_014030); succinate dehydrogenase iron-sulfur subunit: IG609_014025; succinate dehydrogenase cytochrome b subunit: sdhC (IG609_014040); succinate dehydrogenase membrane anchor subunit: sdhD (IG609_014035); succinate dehydrogenase flavoprotein subunit: frdA (IG609_017750); succinate dehydrogenase iron-sulfur subunit: IG609_017755; succinate dehydrogenase subunit C: frdC (IG609_017760); succinate dehydrogenase subunit D: frdD (IG609_017765).
Pyruvate => Acetyl-CoA. Acetyl-CoA + Formate <=> CoA + Pyruvate (R00212, EC 2.3.1.54). Catalysed by formate C-acetyltransferase: pflB (IG609_008260).
Pyruvate => (S)-2-Acetolactate. (S)-2-Acetolactate + CO2 <=> 2 Pyruvate (R00226, EC 2.2.1.6). Catalysed by acetolactate synthase I/II/III large subunit: IG609_019085, alsS (IG609_003220), ilvI (IG609_017010), ilvB (IG609_017095); acetolactate synthase I/III small subunit: ilvN (IG609_017005), ilvN (IG609_017100); acetolactate synthase II small subunit: ilvM (IG609_019080).
(S)-2-Acetolactate => (R)-Acetoin. (S)-2-Acetolactate <=> (R)-Acetoin + CO2 (R02948, EC 4.1.1.5). Catalysed by acetolactate decarboxylase: budA (IG609_003215).
(R)-Acetoin <=> (R,R)-Butane-2,3-diol. (R,R)-Butane-2,3-diol + NAD+ <=> (R)-Acetoin + NADH + H+ (R02946, EC 1.1.1.4). Catalysed by meso-butanediol dehydrogenase / (S,S)-butanediol dehydrogenase / diacetyl reductase: IG609_001790.
Diacetyl => (R)-Acetoin. (R)-Acetoin + NAD+ <=> Diacetyl + NADH + H+ (R02855, EC 1.1.1.303). Catalysed by meso-butanediol dehydrogenase / (S,S)-butanediol dehydrogenase / diacetyl reductase: IG609_001790.
Diacetyl => (S)-Acetoin. Diacetyl + NADH + H+ <=> (S)-Acetoin + NAD+ (R09078, EC 1.1.1.304). Catalysed by meso-butanediol dehydrogenase / (S,S)-butanediol dehydrogenase / diacetyl reductase: IG609_001790.
(S)-Acetoin <=> (S,S)-Butane-2,3-diol. (S,S)-Butane-2,3-diol + NAD+ <=> (S)-Acetoin + NADH + H+ (R03707, EC 1.1.1.76). Catalysed by meso-butanediol dehydrogenase / (S,S)-butanediol dehydrogenase / diacetyl reductase: IG609_001790.
Butanal => Butanoyl-CoA. Butanal + CoA + NAD+ <=> Butanoyl-CoA + NADH + H+ (R01172, EC 1.2.1.10). Catalysed by acetaldehyde dehydrogenase / alcohol dehydrogenase: adhE (IG609_009805).
Crotonoyl-CoA <=> (S)-3-Hydroxybutanoyl-CoA. (S)-3-Hydroxybutanoyl-CoA <=> Crotonoyl-CoA + H2O (R03026, EC 4.2.1.17). Catalysed by 3-hydroxyacyl-CoA dehydrogenase / enoyl-CoA hydratase / 3-hydroxybutyryl-CoA epimerase: fadJ (IG609_006330); 3-hydroxyacyl-CoA dehydrogenase / enoyl-CoA hydratase / 3-hydroxybutyryl-CoA epimerase / enoyl-CoA isomerase: fadB (IG609_000925).
(S)-3-Hydroxybutanoyl-CoA <=> Acetoacetyl-CoA. (S)-3-Hydroxybutanoyl-CoA + NAD+ <=> Acetoacetyl-CoA + NADH + H+ (R01975, EC 1.1.1.35). Catalysed by 3-hydroxyacyl-CoA dehydrogenase / enoyl-CoA hydratase / 3-hydroxybutyryl-CoA epimerase: fadJ; 3-hydroxyacyl-CoA dehydrogenase / enoyl-CoA hydratase / 3-hydroxybutyryl-CoA epimerase / enoyl-CoA isomerase: fadB.
(S)-3-Hydroxybutanoyl-CoA <=> (R)-3-Hydroxybutanoyl-CoA (R03276, EC 5.1.2.3). Catalysed by 3-hydroxyacyl-CoA dehydrogenase / enoyl-CoA hydratase / 3-hydroxybutyryl-CoA epimerase: fadJ; 3-hydroxyacyl-CoA dehydrogenase / enoyl-CoA hydratase / 3-hydroxybutyryl-CoA epimerase / enoyl-CoA isomerase: fadB.
meso-2,3-Butanediol <=> (R)-Acetoin. meso-2,3-Butanediol + NAD+ <=> (R)-Acetoin + NADH + H+ (R10505, EC 1.1.1.-). Catalysed by meso-butanediol dehydrogenase / (S,S)-butanediol dehydrogenase / diacetyl reductase: IG609_001790.

Name of this pathway: Butanoate metabolism - Pectobacterium quasiaquaticum
KEGG pathway pqu00650
Class: Metabolism > Carbohydrate metabolism
